A KEGG organism pathway
Organism: Clostridium butyricum (Prokaryotes > Bacteria > Clostridia > Clostridium)
Projected from a reference pathway through KEGG orthologs, so not all of it need apply to this organism.

Genes:
* ATN24_04785: single-stranded-DNA-specific exonuclease RecJ [K07462; EC 3.1.-.-]
* ATN24_02140: single-stranded DNA-binding protein [K03111]
* ATN24_00200: single-stranded DNA-binding protein [K03111]
* ATN24_01330: single-stranded DNA-binding protein [K03111]
* ATN24_01450: recombinase RecF [K03629]
* ATN24_05315: DNA repair protein RecO [K03584]
* ATN24_00595: recombination protein RecR [K06187]
* ATN24_07745: DNA recombination/repair protein RecA [K03553]
* ATN24_12955: Holliday junction ATP-dependent DNA helicase RuvA [K03550]
* ATN24_12950: ATP-dependent DNA helicase RuvB [K03551; EC 5.6.2.4]
* ATN24_07425: ATP-dependent DNA helicase RecG [K03655; EC 5.6.2.4]
* ATN24_03910: AAA family ATPase [K03581; EC 3.1.11.5]
* ATN24_00050: hypothetical protein [K02337; EC 2.7.7.7]
* polC (ATN24_07625): DNA polymerase III subunit alpha [K03763; EC 2.7.7.7]
* ATN24_17835: DNA polymerase III subunit alpha [K03763; EC 2.7.7.7]
* ATN24_01440: DNA polymerase III subunit beta [K02338; EC 2.7.7.7]
* ATN24_00605: DNA polymerase III subunit gamma/tau [K02343; EC 2.7.7.7]
* ATN24_05175: DNA polymerase III subunit delta [K02340; EC 2.7.7.7]
* ATN24_02225: DNA polymerase III subunit delta' [K02341; EC 2.7.7.7]
* ATN24_06150: DNA polymerase III subunit epsilon [K02342; EC 2.7.7.7]
* ATN24_06720: DNA polymerase III subunit epsilon [K02342; EC 2.7.7.7]
* ATN24_07355: primosomal protein N' [K04066; EC 5.6.2.4]

The pathway described above: Homologous recombination - Clostridium butyricum
KEGG pathway cbut03440
Class: Genetic Information Processing > Replication and repair
